AGORA2 Escherichia coli ERR2221398: genome-scale metabolic model of Escherichia coli ERR2221398 (version 2.01)
AGORA2 reconstructs the metabolism of human-associated microbes: drafts from KBase/ModelSEED refined with the DEMETER pipeline (Heinken et al. 2023, PMID 36658342).

The model has 1939 reactions, 1569 metabolites and 849 genes. Metabolites by compartment: cytosol 1147, extracellular space 211, periplasm 211.

Subsystems (reactions, genes):
- Transport, periplasmatic: 462, 0
- Exchange/demand reaction: 227, 104
- Glycerophospholipid metabolism: 189, 27
- Fatty acid synthesis: 127, 9
- Nucleotide interconversion: 69, 46
- Arginine and proline metabolism: 36, 30
- Cell wall biosynthesis: 35, 22
- Glycolysis/gluconeogenesis: 32, 39
- Reactions with no subsystem: 31, 13
- Lipopolysaccharide biosynthesis: 30, 22
- Valine, leucine, and isoleucine metabolism: 28, 23
- Ubiquinone and other terpenoid-quinone biosynthesis: 28, 16
- Pentose phosphate pathway: 28, 26
- Phenylalanine metabolism: 26, 25
- Citric acid cycle: 24, 26
- Pyruvate metabolism: 24, 36
- Pyrimidine synthesis: 23, 18
- Glycine, serine, alanine, and threonine metabolism: 22, 23
- Folate metabolism: 21, 16
- Methionine and cysteine metabolism: 19, 18
- Vitamin B12 metabolism: 19, 9
- Fructose and mannose metabolism: 19, 21
- Peptide metabolism: 18, 8
- Starch and sucrose metabolism: 18, 15
- NAD metabolism: 18, 16
- Pentose and glucuronate interconversions: 17, 18
- Glyoxylate and dicarboxylate metabolism: 17, 27
- Terpenoid backbone biosynthesis: 16, 9
- Purine catabolism: 15, 18
- Lysine metabolism: 15, 8
- Tyrosine metabolism: 13, 12
- Vitamin B6 metabolism: 13, 11
- Aminosugar metabolism: 13, 12
- Purine synthesis: 13, 12
- Vitamin B2 metabolism: 13, 13
- Propanoate metabolism: 12, 17
- Histidine metabolism: 12, 10
- Pyrimidine catabolism: 12, 8
- Tryptophan metabolism: 11, 9
- CoA synthesis: 11, 10
- Galactose metabolism: 11, 11
- Fatty acid oxidation: 10, 8
- Thiamine metabolism: 10, 9
- Alanine and aspartate metabolism: 10, 10
- Butanoate metabolism: 9, 10
- Glutamate metabolism: 9, 15
- Heme synthesis: 9, 8
- Glutathione metabolism: 8, 13
- Urea cycle: 7, 7
- Biotin metabolism: 7, 9
- Sulfur metabolism: 7, 9
- Ascorbate and aldarate metabolism: 6, 4
- Nitrogen metabolism: 6, 3
- Unassigned: 5, 3
- Nucleotide salvage pathway: 4, 4
- Others: 4, 4
- Cholesterol metabolism: 4, 3
- Bile acid metabolism: 3, 0
- Tetrahydrobiopterin metabolism: 3, 2
- Plant polysaccharide degradation: 3, 1
- Inositol phosphate metabolism: 3, 1
- ROS detoxification: 3, 6
- Benzoate degradation: 2, 1
- Aminobenzoate degradation: 2, 2
- Beta-alanine metabolism: 2, 2
- Biosynthesis of siderophore group nonribosomal peptides: 2, 2
- Nucleotide sugar metabolism: 2, 5
- tRNA Charging: 2, 2
- Drug metabolism: 2, 0
- Carbon fixation pathways in prokaryotes: 1, 2
- Transport, extracellular: 1, 0
- Miscellaneous: 1, 2
- Squalene and cholesterol synthesis: 1, 1
- Oxidative phosphorylation: 1, 1
- Lipoate metabolism: 1, 2
- Selenoamino acid metabolism: 1, 1
- Naphthalene degradation: 1, 3